A KEGG organism pathway
Organism: Crocuta crocuta (spotted hyena) (Eukaryotes > Animals > Mammals > Carnivora)
Genes are placed on KEGG's reference pathway by orthology. The organism may not use every step.
Only part of this genome's gene assignments is listed here.

Interactions and regulation (reference wiring, genes placed by orthology):
- MTOR binds MLST8.
- The complex of MTOR + MLST8 inhibits the complex of ULK2 + ATG13 + ATG101 by phosphorylation.
- The complex of MTOR + MLST8 activates UBE2K/IGBP1.
- UBE2K/IGBP1 activates PPP2CB/PPP2CA.
- PPP2CB/PPP2CA inhibits the complex of ULK2 + ATG13 + ATG101 by dephosphorylation.
- ULK2 activates ATG13.
- ATG13 binds ATG101.
- PIK3C3 activates 1-Phosphatidyl-D-myo-inositol by phosphorylation.
- ATG10 activates ATG12.
- ATG5 binds ATG12.
- ATG16L1 binds the complex of ATG12 + ATG5.
- The complex of ATG16L1 + ATG12 + ATG5 indirectly activates GABARAPL1/GABARAP/GABARAPL2.
- The complex of ATG16L1 + ATG12 + ATG5 activates ATG3.
- ATG3 activates GABARAPL1/GABARAP/GABARAPL2.
- ATG4B group (ATG4B, ATG4D, ATG4C, ATG4A) activates GABARAPL1/GABARAP/GABARAPL2.
- ATG4B group inhibits the complex of GABARAPL1/GABARAP/GABARAPL2 + Phosphatidylethanolamine.
- ATG7 activates ATG12 and GABARAPL1/GABARAP/GABARAPL2.

Genes:
- PIK3C3 (144242627): phosphatidylinositol 3-kinase [K00914; EC 2.7.1.137]
- PPP2CB (144228950): serine/threonine-protein phosphatase 2A catalytic subunit [K04382; EC 3.1.3.16]
- PPP2CA (144235194): serine/threonine-protein phosphatase 2A catalytic subunit [K04382; EC 3.1.3.16]
- MTOR (144231382): serine/threonine-protein kinase mTOR [K07203; EC 2.7.11.1]
- MLST8 (144230345): target of rapamycin complex subunit LST8 [K08266]
- ULK2 (144217164): serine/threonine-protein kinase ULK2 [K08269; EC 2.7.11.1]
- ATG13 (144234162): autophagy-related protein 13 [K08331]
- PIK3R4 (144220570): phosphoinositide-3-kinase, regulatory subunit 4 [K08333; EC 2.7.11.1]
- BECN2 (144229668): beclin [K08334]
- BECN1 (144243953): beclin [K08334]
- ATG12 (144216827): ubiquitin-like protein ATG12 [K08336]
- ATG7 (144221148): ubiquitin-like modifier-activating enzyme ATG7 [K08337]
- ATG5 (144244653): autophagy-related protein 5 [K08339]
- GABARAPL1 (144216599): GABA(A) receptor-associated protein [K08341]
- GABARAP (144217306): GABA(A) receptor-associated protein [K08341]
- GABARAPL2 (144223338): GABA(A) receptor-associated protein [K08341]
- ATG4B (144226711): cysteine protease ATG4 [K08342; EC 3.4.22.-]
- ATG4D (144234643): cysteine protease ATG4 [K08342; EC 3.4.22.-]
- ATG4C (144234796): cysteine protease ATG4 [K08342; EC 3.4.22.-]
- ATG4A (144239601): cysteine protease ATG4 [K08342; EC 3.4.22.-]
- ATG3 (144238069): ubiquitin-like-conjugating enzyme ATG3 [K08343]
- UBE2K (144227312): immunoglobulin-binding protein 1 [K17606]
- IGBP1 (144240622): immunoglobulin-binding protein 1 [K17606]
- ATG10 (144228074): ubiquitin-like-conjugating enzyme ATG10 [K17888]
- ATG16L1 (144226376): autophagy-related protein 16-1 [K17890]
- ATG2A (144227944): autophagy-related protein 2 [K17906]
- ATG2B (144245473): autophagy-related protein 2 [K17906]
- ATG9A (144218649): autophagy-related protein 9 [K17907]
- ATG9B (144229463): autophagy-related protein 9 [K17907]
- WIPI2 (144227176): autophagy-related protein 18 [K17908]
- WIPI1 (144245030): autophagy-related protein 18 [K17908]
- ATG101 (144222778): autophagy-related protein 101 [K19730]

The pathway described above: Autophagy - other - Crocuta crocuta (spotted hyena)
KEGG pathway ccru04136
Class: Cellular Processes > Transport and catabolism
